Pathway: Novobiocin biosynthesis - Desulfoscipio gibsoniae
KEGG pathway dgi00401
Organism: Desulfoscipio gibsoniae (Prokaryotes > Bacteria > Clostridia > Desulfoscipio)
Projected from a reference pathway through KEGG orthologs, so not all of it need apply to this organism.
Class: Metabolism > Biosynthesis of other secondary metabolites

[Reactions]
* L-Tyrosine <=> 3-(4-Hydroxyphenyl)pyruvate. L-Tyrosine + 2-Oxoglutarate <=> 3-(4-Hydroxyphenyl)pyruvate + L-Glutamate (R00734, EC 2.6.1.1, 2.6.1.9). Catalysed by aspartate aminotransferase: Desgi_3000; histidinol-phosphate aminotransferase: Desgi_3214, Desgi_2466; aspartate aminotransferase: Desgi_3270.
* Prephenate => 3-(4-Hydroxyphenyl)pyruvate. Prephenate + NAD+ <=> 3-(4-Hydroxyphenyl)pyruvate + CO2 + NADH + H+ (R01728, EC 1.3.1.12). Catalysed by prephenate dehydrogenase: Desgi_2546.
